One subsystem of EMBL GEMs Bacillus glycinifermentans, a genome-scale metabolic model of Bacillus glycinifermentans: 27 reactions and 24 genes.
The model file names no subsystems; reactions are grouped by the subsystem or pathway that their identifiers have in BiGG, VMH, KEGG or MetaCyc, so a group may be only a fragment of its pathway.

1. Tetrahydrodipicolinate acetyltransferase, EC 2.3.1.-, 2.3.1.89
   Acetyl-CoA + H2O + 2,3,4,5-Tetrahydrodipicolinate => Coenzyme A + N Acetyl L 2 amino 6 oxopimelate  (cytosol)
   Genes: dapD

2. Acetyl L L diaminopimelate aminotransferase
   L-Glutamate + N Acetyl L 2 amino 6 oxopimelate => 2-Oxoglutarate + N6 Acetyl LL 2 6 diaminopimelate  (cytosol)
   Genes: WP_046132423.1

3. N6 acetyl LL 2 6 diaminoheptanedioate amidohydrolase
   H2O + N6 Acetyl LL 2 6 diaminopimelate <=> LL-2,6-Diaminoheptanedioate + Acetate  (cytosol)
   Genes: EQZ20_RS08395

4. Ornithine transaminase, EC 2.6.1.13
   2-Oxoglutarate + L Ornithine => L-Glutamate + L-Glutamate 5-semialdehyde  (cytosol)
   Genes: EQZ20_RS02305

5. Histidinol phosphate transaminase, EC 2.6.1.9
   L-Glutamate + 3-(Imidazol-4-yl)-2-oxopropyl phosphate => 2-Oxoglutarate + H+ + L-Histidinol phosphate  (cytosol)
   Genes: hisH or hisC

6. Ornithine transacetylase, EC 2.3.1.35
   N2-Acetyl-L-ornithine + L-Glutamate <=> N-Acetyl-L-glutamate + L Ornithine  (cytosol)
   Genes: argJ

7. Ornithine carbamoyltransferase, EC 2.1.3.3
   Carbamoyl phosphate + L Ornithine <=> L-Citrulline + H+ + Phosphate  (cytosol)
   Genes: argF

8. Arginase, EC 3.5.3.1
   L-Arginine + H2O => Urea + L Ornithine  (cytosol)
   Genes: rocF

9. D alanyl aminopeptidase, EC 3.4.13.22
   D-Alanyl-D-alanine + H2O => 2 D-Alanine  (extracellular space)
   Genes: EQZ20_RS07740

10. Dihydroxy acid dehydratase  2 3 dihydroxy 3 methylpentanoate
   (R)-2,3-Dihydroxy-3-methylpentanoate => H2O + R 2 Oxo 3 methylpentanoate  (cytosol)
   Genes: ilvD

11. Isoleucine dehydrogenase, EC 1.4.1.20, 1.4.1.9
   H2O + L-Isoleucine + Nicotinamide adenine dinucleotide <=> H+ + Nicotinamide adenine dinucleotide - reduced + Ammonium + R 2 Oxo 3 methylpentanoate  (cytosol)
   Genes: bcd

12. 2 3 diketo 5 methylthiopentyl 1 phosphate enolase, EC 3.1.3.77, 5.3.2.5
   2,3-diketo-5-methylthio-1-phosphopentane <=> H+ + 2 hydroxy 3 keto 5 methylthiopentenyl 1 phosphate  (cytosol)
   Genes: mtnW

13. 2 hydroxy 3 keto 5 methylthiopentenyl 1 phosphate phophatase
   H2O + 2 hydroxy 3 keto 5 methylthiopentenyl 1 phosphate => H+ + Phosphate + 1 2 dihydroxy 3 keto 5 methylthiopentene  (cytosol)
   Genes: WP_046132293.1

14. Gamma glutamyltransferase, EC 3.4.19, 3.4.19.13
   Reduced glutathione + H2O <=> Cys-Gly + L-Glutamate  (extracellular space)
   Genes: ggt

15. 3 hydroxyisobutyrate dehydrogenase
   Nicotinamide adenine dinucleotide + 3-Hydroxy-2-methylpropanoate => H+ + Nicotinamide adenine dinucleotide - reduced + 2R 2 Methyl 3 oxopropanoate  (cytosol)

16. Imidazole glycerol 3 phosphate synthase, EC 2.4.2.-, 4.1.3.-, 4.3.2.
   L-Glutamine + 5-[(5-phospho-1-deoxyribulos-1-ylamino)methylideneamino]-1-(5-phosphoribosyl)imidazole-4-carboxamide => 5-Amino-1-(5-Phospho-D-ribosyl)imidazole-4-carboxamide + D-erythro-1-(Imidazol-4-yl)glycerol 3-phosphate + L-Glutamate + 2 H+  (cytosol)
   Genes: hisF

17. Imidazoleglycerol phosphate dehydratase, EC 4.2.1.19
   D-erythro-1-(Imidazol-4-yl)glycerol 3-phosphate + H+ => H2O + 3-(Imidazol-4-yl)-2-oxopropyl phosphate  (cytosol)
   Genes: hisB

18. Methylmalonate semialdehyde dehydrogenase  acylating
   Coenzyme A + Nicotinamide adenine dinucleotide + S Methylmalonate semialdehyde => CO2 + Nicotinamide adenine dinucleotide - reduced + Propanoyl-CoA  (cytosol)
   Genes: iolA

19. Phosphoribosyl AMP cyclohydrolase, EC 3.5.4.19
   H+ + H2O + 1-(5-Phosphoribosyl)-AMP => 1-(5-Phosphoribosyl)-5-[(5-phosphoribosylamino)methylideneamino]imidazole-4-carboxamide  (cytosol)
   Genes: hisIE

20. Sulfinoalanine decarboxylase, EC 4.1.1.15, 4.1.1.29
   L-Cysteate => CO2 + Taurine  (cytosol)

21. O succinylhomoserine lyase  methanethiol, EC 4.2.99.9
   O-Succinyl-L-homoserine + Methanethiol => H+ + L-Methionine + Succinate  (cytosol)
   Genes: EQZ20_RS06890

22. L methionine R oxide  H2O2
   Hydrogen peroxide + L-Methionine => H2O + L methionine R oxide  (cytosol)
   Genes: msrB

23. L methionine R oxide reductase  trdrd
   Reduced thioredoxin + L methionine R oxide => H2O + L-Methionine + Oxidized thioredoxin  (cytosol)
   Genes: msrB

24. L methionine S oxide reductase  H2O2
   Hydrogen peroxide + L-Methionine => H2O + L Methionine S oxide  (cytosol)
   Genes: msrA

25. L methionine S oxide reductase  trdrd, EC 1.8.4.13, 1.8.4.14
   Reduced thioredoxin + L Methionine S oxide => H2O + L-Methionine + Oxidized thioredoxin  (cytosol)
   Genes: msrA

26. Tryptophanase  L cysteine, EC 4.4.1.1, 4.4.1.28, 4.4.1.8
   L-Cysteine + H2O => H+ + Hydrogen sulfide + Ammonium + Pyruvate  (cytosol)
   Genes: EQZ20_RS15965

27. 2 keto 4 methylthiobutyrate transamination
   L-Aspartate + 2-keto-4-methylthiobutyrate => L-Methionine + Oxaloacetate  (cytosol)
   Genes: EQZ20_RS08035

Subsystem: Amino acids and related molecules